Streptomycin biosynthesis in Photorhabdus thracensis
Subsystem of KBase model GCF_001010285.1, a genome-scale metabolic model of Photorhabdus thracensis. It holds 6 reactions and 5 genes.
The model file names no subsystems; reactions are grouped by the subsystem or pathway that their identifiers have in BiGG, VMH, KEGG or MetaCyc, so a group may be only a fragment of its pathway.

- Glucose-1-phosphate + TTP <-> PPi + dTDPglucose in the cytosol. dTTP:alpha-D-glucose-1-phosphate thymidylyltransferase (EC 2.7.7.24), encoded by VY86_RS06575.
- dTDPglucose -> H2O + dTDP-4-oxo-6-deoxy-D-glucose in the cytosol. dTDPglucose 4,6-hydro-lyase (EC 4.2.1.46), encoded by VY86_RS06580.
- dTDP-4-oxo-6-deoxy-D-glucose -> dTDP-4-oxo-L-rhamnose in the cytosol. dTDP-4-dehydro-6-deoxy-D-glucose 3,5-epimerase (EC 5.1.3.13), no gene assigned.
- NADPH + H+ + dTDP-4-oxo-L-rhamnose -> NADP + dTDP-rhamnose in the cytosol. dTDP-6-deoxy-L-mannose:NADP+ 4-oxidoreductase (EC 1.1.1.133), no gene assigned.
- H2O + Inositol 3-phosphate -> Phosphate + L-Inositol in the cytosol. 1D-myo-Inositol 3-phosphate phosphohydrolase (EC 3.1.3.25), encoded by VY86_RS14850 and VY86_RS00850.
- ATP + D-Glucose <-> ADP + H+ + D-glucose-6-phosphate in the cytosol. ATP:D-glucose 6-phosphotransferase (EC 2.7.1.1, 2.7.1.2), encoded by VY86_RS00570.